A KEGG organism pathway
Organism: Pan paniscus (bonobo) (Eukaryotes > Animals > Mammals > Primates)
Derived from the reference map by orthology, which does not show that the pathway is active here.

Interactions and regulation (reference wiring, genes placed by orthology)
Key: -> activation, -| inhibition, => induced expression, =| repressed expression, --- binding, -+- dissociation, ..> indirect effect, -/- lost interaction, ... state change.
MHC-A group (MHC-A, PAPA-C, 100977055 [MHC1], 100978457 [MHC1], 100978774 [MHC1], 100979338 [MHC1], 100982859 [MHC1], 100993452 [MHC1]) -> 100975083 [TRBV] group (100975083 [TRBV], 100982662 [TRBV], 100983000 [TRBV], 100985012 [TRBV], 100988045 [TRBV], 100988366 [TRBV], 100995080 [TRBV])
CD80/CD86 -> CD28
FASLG -> FAS
100967376 [MHC2] group (100967376 [MHC2], 100967723 [MHC2], MHC-DMB, 100968989 [MHC2], 100970847 [MHC2], 100972641 [MHC2], 100972994 [MHC2], 100973583 [MHC2], 100979649 [MHC2], 100986750 [MHC2], 100987081 [MHC2], 100987433 [MHC2], 100993508 [MHC2], 100993847 [MHC2], 100994561 [MHC2], 100995226 [MHC2], 100995577 [MHC2], 134730587 [MHC2]) -> 100975083 [TRBV] group
CD40LG -> CD40
100970186 [IGH] group (100970186 [IGH], 100979030 [IGH], 100983622 [IGH], 100989153 [IGH], 103785315 [IGH], 103785316 [IGH], 117975722 [IGH], 117975725 [IGH]) --- PAPA-C group (MHC-A, PAPA-C, 100977055 [MHC1], 100978457 [MHC1], 100978774 [MHC1], 100979338 [MHC1], 100982859 [MHC1], 100993452 [MHC1], 100967376 [MHC2], 100967723 [MHC2], MHC-DMB, 100968989 [MHC2], 100970847 [MHC2], 100972641 [MHC2], 100972994 [MHC2], 100973583 [MHC2], 100979649 [MHC2], 100986750 [MHC2], 100987081 [MHC2], 100987433 [MHC2], 100993508 [MHC2], 100993847 [MHC2], 100994561 [MHC2], 100995226 [MHC2], 100995577 [MHC2], 134730587 [MHC2])

Genes
GZMB (100987153): granzyme B [K01353; EC 3.4.21.79]
TNF (100977674): tumor necrosis factor [K03156]
CD40 (100974274): tumor necrosis factor receptor superfamily member 5 isoform X2 [K03160]
CD40LG (100975410): CD40 ligand [K03161]
FASLG (100970360): tumor necrosis factor ligand superfamily member 6 [K04389]
FAS (100988526): tumor necrosis factor receptor superfamily member 6 isoform X3 [K04390]
IFNG (100991779): interferon gamma [K04687]
IL12A (100979574): interleukin-12 subunit alpha [K05406]
CD80 (100967832): T-lymphocyte activation antigen CD80 [K05412]
CD86 (100981251): T-lymphocyte activation antigen CD86 isoform X1 [K05413]
IL12B (100989950): interleukin-12 subunit beta [K05425]
IL5 (100991249): interleukin-5 [K05428]
IL2 (100984780): interleukin-2 [K05429]
IL4 (100988878): interleukin-4 isoform X1 [K05430]
IL10 (100990760): interleukin-10 isoform X1 [K05443]
CD28 (100992093): T-cell-specific surface glycoprotein CD28 isoform X2 [K06470]
100977055: patr class I histocompatibility antigen, alpha chain E isoform X2 [K06751]
MHC-A (100978112): patr class I histocompatibility antigen, A-2 alpha chain-like precursor [K06751]
100978457: patr class I histocompatibility antigen, CH28 alpha chain isoform X3 [K06751]
100978774: patr class I histocompatibility antigen, alpha chain G isoform X2 [K06751]
100979338: putative HLA class I histocompatibility antigen, alpha chain H [K06751]
PAPA-C (100982294): class I histocompatibility antigen, Gogo-C*0203 alpha chain isoform X2 [K06751]
100982859: patr class I histocompatibility antigen, B-2 alpha chain isoform X2 [K06751]
100993452: LOW QUALITY PROTEIN: HLA class I histocompatibility antigen, A alpha chain-like [K06751]
100967376: RLA class II histocompatibility antigen, DP alpha-1 chain-like [K06752]
100967723: HLA class II histocompatibility antigen, DO alpha chain isoform X3 [K06752]
MHC-DMB (100968410): HLA class II histocompatibility antigen, DM beta chain isoform X1 [K06752]
100968989: HLA class II histocompatibility antigen, DM alpha chain isoform X3 [K06752]
100970847: HLA class II histocompatibility antigen, DO beta chain [K06752]
100972641: HLA class II histocompatibility antigen, DQ beta 2 chain isoform X3 [K06752]
100972994: HLA class II histocompatibility antigen, DQ beta 1 chain isoform X2 [K06752]
100973583: HLA class II histocompatibility antigen, DQ alpha 2 chain [K06752]
100979649: HLA class II histocompatibility antigen, DQ alpha 1 chain [K06752]
100986750: HLA class II histocompatibility antigen, DRB1 beta chain [K06752]
100987081: HLA class II histocompatibility antigen, DR alpha chain [K06752]
100987433: HLA class II histocompatibility antigen, DRB1-10 beta chain-like [K06752]
100993508: HLA class II histocompatibility antigen, DQ alpha 1 chain [K06752]
100993847: HLA class II histocompatibility antigen, DQ beta 1 chain-like [K06752]
100994561: HLA class II histocompatibility antigen, DP beta 1 chain-like isoform X1 [K06752]
100995226: HLA class II histocompatibility antigen, DP beta 1 chain [K06752]
100995577: HLA class II histocompatibility antigen, DP alpha 1 chain isoform X1 [K06752]
134730587: HLA class II histocompatibility antigen, DR beta 5 chain [K06752]
100970186: putative V-set and immunoglobulin domain-containing-like protein IGHV4OR15-8 [K06856]
100979030: putative V-set and immunoglobulin domain-containing-like protein IGHV1OR21-1 [K06856]
100983622: Ig heavy chain Mem5-like [K06856]
100989153: putative V-set and immunoglobulin domain-containing-like protein IGHV4OR15-8 [K06856]
103785315: putative V-set and immunoglobulin domain-containing-like protein IGHV4OR15-8 [K06856]
103785316: putative V-set and immunoglobulin domain-containing-like protein IGHV4OR15-8 [K06856]
117975722: uncharacterized protein LOC117975722 [K06856]
117975725: uncharacterized protein LOC117975725 [K06856]
PRF1 (100979698): perforin-1 isoform X2 [K07818]
100975083: uncharacterized LOC100975083 [K10785]
100982662: uncharacterized LOC100982662 [K10785]
100983000: uncharacterized LOC100983000 [K10785]
100985012: uncharacterized LOC100985012 [K10785]
100988045: uncharacterized LOC100988045 [K10785]
100988366: uncharacterized LOC100988366 [K10785]
100995080: uncharacterized protein LOC100995080 [K10785]

This pathway is Allograft rejection - Pan paniscus (bonobo).
KEGG pathway pps05330
Class: Human Diseases > Immune disease

Allograft rejection is the consequence of the recipient's alloimmune response to nonself antigens expressed by donor tissues. After transplantation of organ allografts, there are two pathways of antigen presentation. In the direct pathway, recipient T cells react to intact allogeneic MHC molecules expressed on the surface of donor cells. This pathway would activate host CD4 or CD8 T cells. In contrast, donor MHC molecules (and all other proteins) shed from the graft can be taken up by host APCs and presented to recipient T cells in the context of self-MHC molecules - the indirect pathway. Such presentation activates predominantly CD4 T cells. A direct cytotoxic T-cell attack on graft cells can be made only by T cells that recognize the graft MHC molecules directly. Nontheless, T cells with indirect allospecificity can contribute to graft rejection by activating macrophages, which cause tissue injury and fibrosis, and are also likely to be important in the development of an alloantibody response to graft.
